Dimethylallyl diphosphate biosynthesis in Streptomyces sedi

Class: Isoprenoid biosynthesis. Proteins placed by automatic annotation (unreviewed entries).

Sub-pathway: dimethylallyl diphosphate from (2E)-4-hydroxy-3-methylbutenyl diphosphate
Step 1 of 1: 4-hydroxy-3-methylbut-2-enyl diphosphate reductase (EC 1.17.7.4). Genes: ispH (FH715_05415, A0A5C4VA07)
  isopentenyl diphosphate + 2 oxidized [2Fe-2S]-[ferredoxin] + H2O = (2E)-4-hydroxy-3-methylbut-2-enyl diphosphate + 2 reduced [2Fe-2S]-[ferredoxin] + 2 H(+) [RHEA:24488]
  dimethylallyl diphosphate + 2 oxidized [2Fe-2S]-[ferredoxin] + H2O = (2E)-4-hydroxy-3-methylbut-2-enyl diphosphate + 2 reduced [2Fe-2S]-[ferredoxin] + 2 H(+) [RHEA:24825]

Sub-pathway: dimethylallyl diphosphate from isopentenyl diphosphate
Step 1 of 1: isopentenyl-diphosphate Delta-isomerase (EC 5.3.3.2). Genes: idi (FH715_07470, A0A5C4VB99)
  isopentenyl diphosphate = dimethylallyl diphosphate [RHEA:23284]
